One subsystem of Path2Models BMID000000141846, a genome-scale metabolic model of Coccidioides immitis (strain RS): 23 reactions and 16 genes.
The model assigns no subsystems; reactions are grouped by the KEGG pathway of their KEGG reaction, so a group may be only a fragment of its pathway. Arrows are two-way because the pipeline did not curate directions.

1. hexadecanoyl-CoA:NADP+ trans-2-oxidoreductase, EC 1.3.1.38, 1.3.1.8
   H(+) + (E)-hexadec-2-enoyl-CoA + NADPH ⇌ NADP(+) + palmitoyl-CoA  (intracellular)
   Genes: CIMG_08466 or CIMG_12750 [CIMG_01877] or CIMG_02830 or CIMG_06028 or CIMG_13106 [CIMG_07097]

2. trans-Tetradec-2-enoyl-CoA reductase, EC 1.3.1.38, 1.3.1.8
   H(+) + NADPH + trans-tetradec-2-enoyl-CoA ⇌ myristoyl-CoA(4-) + NADP(+)  (intracellular)
   Genes: CIMG_08466 or CIMG_12750 [CIMG_01877] or CIMG_02830 or CIMG_06028 or CIMG_13106 [CIMG_07097]

3. trans-Dodec-2-enoyl-CoA reductase, EC 1.3.1.38, 1.3.1.8
   H(+) + NADPH + trans-dodec-2-enoyl-CoA(4-) ⇌ lauroyl-CoA(4-) + NADP(+)  (intracellular)
   Genes: CIMG_08466 or CIMG_12750 [CIMG_01877] or CIMG_02830 or CIMG_06028 or CIMG_13106 [CIMG_07097]

4. Lauroyl-CoA:acetyl-CoA C-acyltransferase, EC 2.3.1.155, 2.3.1.16, 2.3.1.9
   CoA + 3-oxotetradecanoyl-CoA ⇌ acetyl-CoA(4-) + lauroyl-CoA(4-)  (intracellular)
   Genes: CIMG_04391

5. butanoyl-CoA:acetyl-CoA C-butanoyltransferase, EC 2.3.1.155, 2.3.1.16, 2.3.1.9
   CoA + 3-oxohexanoyl-CoA ⇌ acetyl-CoA(4-) + butanoyl-CoA  (intracellular)
   Genes: CIMG_02262 or CIMG_02874 or CIMG_04391

6. Hexanoyl-CoA:acetyl-CoA C-acyltransferase, EC 2.3.1.155, 2.3.1.16, 2.3.1.9
   CoA + 3-oxooctanoyl-CoA ⇌ acetyl-CoA(4-) + hexanoyl-CoA  (intracellular)
   Genes: CIMG_04391

7. Octanoyl-CoA:acetyl-CoA C-acyltransferase, EC 2.3.1.155, 2.3.1.16, 2.3.1.9
   CoA + 3-oxodecanoyl-CoA ⇌ acetyl-CoA(4-) + octanoyl-CoA(4-)  (intracellular)
   Genes: CIMG_04391

8. Decanoyl-CoA:acetyl-CoA C-acyltransferase, EC 2.3.1.155, 2.3.1.16, 2.3.1.9
   CoA + 3-oxolauroyl-CoA ⇌ acetyl-CoA(4-) + decanoyl-CoA  (intracellular)
   Genes: CIMG_04391

9. myristoyl-CoA:acetylCoA C-myristoyltransferase, EC 2.3.1.155, 2.3.1.16, 2.3.1.9
   CoA + 3-oxopalmitoyl-CoA(4-) ⇌ acetyl-CoA(4-) + myristoyl-CoA(4-)  (intracellular)
   Genes: CIMG_04391

10. trans-Dec-2-enoyl-CoA reductase, EC 1.3.1.38, 1.3.1.8
   H(+) + trans-dec-2-enoyl-CoA + NADPH ⇌ decanoyl-CoA + NADP(+)  (intracellular)
   Genes: CIMG_08466 or CIMG_12750 [CIMG_01877] or CIMG_02830 or CIMG_06028 or CIMG_13106 [CIMG_07097]

11. trans-Oct-2-enoyl-CoA reductase, EC 1.3.1.38, 1.3.1.8
   H(+) + NADPH + trans-oct-2-enoyl-CoA ⇌ octanoyl-CoA(4-) + NADP(+)  (intracellular)
   Genes: CIMG_08466 or CIMG_12750 [CIMG_01877] or CIMG_02830 or CIMG_06028 or CIMG_13106 [CIMG_07097]

12. trans-Hex-2-enoyl-CoA reductase, EC 1.3.1.38, 1.3.1.8
   H(+) + NADPH + trans-hex-2-enoyl-CoA ⇌ NADP(+) + hexanoyl-CoA  (intracellular)
   Genes: CIMG_08466 or CIMG_12750 [CIMG_01877] or CIMG_02830 or CIMG_06028 or CIMG_13106 [CIMG_07097]

13. (3R)-3-Hydroxyacyl-CoA:NADP+ oxidoreductase, EC 1.1.1.330, 1.1.1.36
   H(+) + NADPH + 3-oxo-fatty acyl-CoA ⇌ NADP(+) + (R)-3-hydroxyacyl-CoA  (intracellular)
   Genes: CIMG_08188

14. acyl-CoA:NADP+ 2-oxidoreductase, EC 1.3.1.37, 1.3.1.38, 1.3.1.8, 1.3.1.93
   H(+) + trans-2,3-didehydroacyl-CoA + NADPH ⇌ acyl-CoA + NADP(+)  (intracellular)
   Genes: CIMG_01478 or CIMG_08466

15. acyl-CoA:malonyl-CoA C-acyltransferase (decarboxylating), EC 2.3.1.199
   CoA + CO(2) + 3-oxo-fatty acyl-CoA ⇌ malonyl-CoA(5-) + acyl-CoA  (intracellular)
   Genes: CIMG_06474

16. Palmitoyl-CoA hydrolase, EC 3.1.2.2, 3.1.2.22
   H2O + palmitoyl-CoA ⇌ H(+) + palmitate + CoA  (intracellular)
   Genes: CIMG_00103 or CIMG_06305 or CIMG_07819

17. (S)-3-Hydroxyhexadecanoyl-CoA hydro-lyase, EC 4.2.1.17, 4.2.1.74
   H2O + (E)-hexadec-2-enoyl-CoA ⇌ (S)-3-hydroxypalmitoyl-CoA  (intracellular)
   Genes: CIMG_04332

18. (S)-3-Hydroxytetradecanoyl-CoA hydro-lyase, EC 4.2.1.17, 4.2.1.74
   H2O + trans-tetradec-2-enoyl-CoA ⇌ (S)-3-hydroxytetradecanoyl-CoA  (intracellular)
   Genes: CIMG_04332

19. (S)-3-Hydroxydodecanoyl-CoA hydro-lyase, EC 4.2.1.17, 4.2.1.74
   H2O + trans-dodec-2-enoyl-CoA(4-) ⇌ (S)-3-hydroxylauroyl-CoA  (intracellular)
   Genes: CIMG_04332

20. (S)-Hydroxydecanoyl-CoA hydro-lyase, EC 4.2.1.17, 4.2.1.74
   H2O + trans-dec-2-enoyl-CoA ⇌ (S)-3-hydroxydecanoyl-CoA  (intracellular)
   Genes: CIMG_04332

21. (S)-Hydroxyoctanoyl-CoA hydro-lyase, EC 4.2.1.17, 4.2.1.74
   H2O + trans-oct-2-enoyl-CoA ⇌ (S)-3-hydroxyoctanoyl-CoA  (intracellular)
   Genes: CIMG_04332

22. (S)-Hydroxyhexanoyl-CoA hydro-lyase, EC 4.2.1.-, 4.2.1.17, 4.2.1.74
   H2O + trans-hex-2-enoyl-CoA ⇌ (S)-3-hydroxyhexanoyl-CoA  (intracellular)
   Genes: CIMG_04332

23. (3S)-3-Hydroxyacyl-CoA hydro-lyase, EC 4.2.1.134, 4.2.1.17, 4.2.1.74
   H2O + trans-2,3-didehydroacyl-CoA ⇌ (S)-3-hydroxyacyl-CoA  (intracellular)
   Genes: CIMG_09068 or CIMG_04332

Genes: CIMG_00103, CIMG_06305, CIMG_07819, CIMG_08466, CIMG_12750, CIMG_02830, CIMG_06028, CIMG_13106, CIMG_04332, CIMG_08188, CIMG_01478, CIMG_09068, CIMG_06474, CIMG_02262, CIMG_02874, CIMG_04391

Subsystem: Fatty acid elongation